Type IV secretion system in Flexistipes sinusarabici DSM 4947

Genome GCF_000218625.1 (Deferribacterota); 1 of 18 orthologous groups present.

- TraF, Type IV secretion/DNA transfer system protease TraF (COG4959): FLEXSI_RS00110 (WP_013885234.1, 194 aa)
Not found in this genome: VirB1 (COG6031), VirB2 (COG3838), VirB3 (COG3702), VirB4 (COG3451), VirB5 (COG6032), VirB6 (COG3704), VirB7 (COG6033), VirB8 (COG3736), VirB9 (COG3504), VirB10 (COG2948), VirB11 (COG0630), VirD2 (COG3843), VirD4 (COG3505), VirJ (COG3946), TrbD (COG5268), TrbF (COG3701), TrbL (COG3846)
